Organism: Yersinia pestis. Proteins placed by automatic annotation (unreviewed entries).

Sub-pathway: 2-amino-4-hydroxy-6-hydroxymethyl-7,8-dihydropteridine diphosphate from 7,8-dihydroneopterin triphosphate
Step 3 of 4: dihydroneopterin aldolase (EC 4.1.2.25); 7,8-dihydroneopterin epimerase (EC 5.1.99.8). Genes: y3531 (Q8CZR7), folB (YPO0648, A0A5P8YJX5)
  7,8-dihydroneopterin = 6-hydroxymethyl-7,8-dihydropterin + glycolaldehyde [RHEA:10540]
  7,8-dihydroneopterin = 7,8-dihydromonapterin [RHEA:45328]

Sub-pathway: 7,8-dihydrofolate from 2-amino-4-hydroxy-6-hydroxymethyl-7,8-dihydropteridine diphosphate and 4-aminobenzoate
Step 1 of 2: dihydropteroate synthase (EC 2.5.1.15). Genes: dhpS (YPO3501, A0A2S9PLG4)
  (7,8-dihydropterin-6-yl)methyl diphosphate + 4-aminobenzoate = 7,8-dihydropteroate + diphosphate [RHEA:19949]
Step 2 of 2: tetrahydrofolate synthase (EC 6.3.2.17); dihydrofolate synthase (EC 6.3.2.12). Genes: folC (y1602, Q8D0U0), dedC (YPO2769, A0A5P8YIK0)
  (6S)-5,6,7,8-tetrahydrofolyl-(gamma-L-Glu)(n) + L-glutamate + ATP = (6S)-5,6,7,8-tetrahydrofolyl-(gamma-L-Glu)(n+1) + ADP + phosphate + H(+) [RHEA:10580]
  7,8-dihydropteroate + L-glutamate + ATP = 7,8-dihydrofolate + ADP + phosphate + H(+) [RHEA:23584]
  (6R)-5,10-methylenetetrahydrofolyl-(gamma-L-Glu)(n) + L-glutamate + ATP = (6R)-5,10-methylenetetrahydrofolyl-(gamma-L-Glu)(n+1) + ADP + phosphate + H(+) [RHEA:51912]
  10-formyltetrahydrofolyl-(gamma-L-Glu)(n) + L-glutamate + ATP = 10-formyltetrahydrofolyl-(gamma-L-Glu)(n+1) + ADP + phosphate + H(+) [RHEA:51904]

Sub-pathway: 5,6,7,8-tetrahydrofolate from 7,8-dihydrofolate
Step 1 of 1: dihydrofolate reductase (EC 1.5.1.3). Genes: folA (YPO0486, A0A3N4BLI0)
  (6S)-5,6,7,8-tetrahydrofolate + NADP(+) = 7,8-dihydrofolate + NADPH + H(+) [RHEA:15009]

Not placed at a step:
Other members. Genes: folC (YP_2395, A0A0H2W6I7), folK (YP_0285, A0A2S9PMI4), folA (YP_3693, A0A2U2GX29), folK (YPO3400, A0A5P8YCA3), folP (YP_0582, A0AAP0VFL4)

Pathway: tetrahydrofolate biosynthesis (cofactor biosynthesis) in Yersinia pestis.
